Target: LRRC43
Organism: Homo sapiens
Evidence: text mining, prediction, high-throughput screens or automatic expansion of pathway diagrams; not curated as such by hand
Identifier: Q8N309
Protein name: Leucine-rich repeat-containing protein 43

Text-mined or predicted regulation:
1. Transcription factors without a cited paper, each regulates transcription of LRRC43: CEBPA, CTCF, E2F1, EGR1, GATA2, HNF4A, TFAP2C [PAZAR, DoRothEA confidence D]; CLOCK [ReMap, DoRothEA confidence D]; ESR1 [HOCOMOCO, PAZAR, DoRothEA confidence C]; FOS [JASPAR, PAZAR, DoRothEA confidence C]